67829.4 (emmamglass/ProbioticsAndWomensHealth): Butanoate metabolism
Organism: Citrobacter murliniae
9 reactions and 9 genes.
The model file names no subsystems; reactions are grouped by the subsystem or pathway that their identifiers have in BiGG, VMH, KEGG or MetaCyc, so a group may be only a fragment of its pathway.
Gene identifiers with a prefix, such as cyo:CD187_23365, appear to be sequence matches in KEGG and can belong to other species.

reaction | equation | compartment | EC | gene rule | PMID
rxn38972_c: 4-Hydroxybutanoate:NAD+ oxidoreductase | NADH + H+ + 4-Oxobutanoate <=> 4-Hydroxybutanoate + NAD | cytosol | 1.1.1.61, 1.2.1.16 | cyo:CD187_23365 | -
rxn25216_c: RXN-8889 | Acetyl-CoA + 4-Hydroxybutanoate <=> 4-Hydroxybutyryl-CoA + Acetate | cytosol | 2.8.3.- | arf:AR1Y2_2846 | -
rxn00875_c: Butanoyl-CoA:acetate CoA-transferase | Acetate + Butyryl-CoA <=> Butyrate + Acetyl-CoA | cytosol | 2.8.3.8 | cfd:CFNIH1_22730 or cwe:CO701_06715 or cyo:CD187_13345 | -
rxn02112_c: (R,R)-Butane-2,3-diol:NAD+ oxidoreductase | BDOH + NAD <=> ACTN + NADH + H+ | cytosol | 1.1.1.4 | bxi:BK049_07225 or cbra:A6J81_10225 | -
rxn01685_c: Acetoin:NAD+ oxidoreductase | ACTN + NAD <=> DTYL + NADH + H+ | cytosol | 1.1.1.-, 1.1.1.304, 1.1.1.5 | cbra:A6J81_10225 | -
rxn15373_c: (R)-Acetoin:NAD+ oxidoreductase | (-)-acetoin + NAD <=> DTYL + NADH + H+ | cytosol | 1.1.1.303 | bxi:BK049_07225 or cbra:A6J81_10225 | -
rxn01686_c: (S,S)-Butane-2,3-diol:NAD+ oxidoreductase | (S,S)-2,3-Butanediol + NAD <=> NADH + H+ + ACTN | cytosol | 1.1.1.76 | cbra:A6J81_10225 | -
rxn00160_c: (R)-Malate:NAD+ oxidoreductase (decarboxylating) | D-Malate + NAD <=> NADH + CO2 + Pyruvate | cytosol | 1.1.1.83 | cif:AL515_13725 | -
rxn34627_c: butanal dehydrogenase | Butanal + NAD + CoA <=> NADH + H+ + Butyryl-CoA | cytosol | 1.2.1.10, 1.2.1.57, 1.2.1.87 | cwe:CO701_08865 | -

Genes: cyo:CD187_23365, arf:AR1Y2_2846, cfd:CFNIH1_22730, cwe:CO701_06715, cyo:CD187_13345, bxi:BK049_07225, cbra:A6J81_10225, cif:AL515_13725, cwe:CO701_08865